Lipids in Nioella sediminis JS7 11
Subsystem of EMBL GEMs Nioella sediminis JS7 11, a genome-scale metabolic model of Nioella sediminis JS7 11. It holds 6 reactions and 3 genes.
The model file names no subsystems; reactions are grouped by the subsystem or pathway that their identifiers have in BiGG, VMH, KEGG or MetaCyc, so a group may be only a fragment of its pathway.

1. Acetyl CoA C acyltransferase  decanoyl CoA (ACACT5r_1), EC 2.3.1.16
   Acetyl-CoA + Decanoyl CoA <-> 3-Oxododecanoyl-CoA + CoA  (cytosol)

2. Acetyl CoA C acyltransferase  dodecanoyl CoA (ACACT6r_1)
   Acetyl-CoA + Dodecanoyl CoA n C120CoA <-> 3-Oxotetradecanoyl-CoA + CoA  (cytosol)

3. Acyl CoA dehydrogenase  2 methylbutnoyl CoA (ACOAD20), EC 1.3.99.2
   O2 + 2 2-Methylbutanoyl-CoA -> 2 H2O + 2 Trans-2-Methylbut-2-enoyl-CoA  (cytosol)
   Genes: WP_071689824.1

4. Acyl CoA dehydrogenase  decanoyl CoA (ACOAD4_1), EC 1.1.1, 1.3.99.3
   NAD+ + Decanoyl CoA <-> Trans-Dec-2-enoyl-CoA + H+ + NADH  (cytosol)
   Genes: WP_071689824.1

5. Acyl CoA dehydrogenase  dodecanoyl CoA (ACOAD5_1)
   NAD+ + Dodecanoyl CoA n C120CoA <-> H+ + NADH + Trans Dodec 2 enoyl CoA  (cytosol)
   Genes: WP_071689824.1

6. B-ketoacyl synthetase (n-C14:0) (KAS2), EC 2.3.1.41
   Acetyl-CoA + 17 H+ + 6 Malonyl-CoA + 12 NADPH -> 6 CO2 + 7 CoA + 5 H2O + 12 NADP+ + Tetradecanoate (n-C14:0)  (cytosol)
   Genes: WP_071689769.1 and WP_071690372.1